EMBL GEMs Mycobacterium rutilum DSM 45405: Transport, Inner Membrane
Organism: Mycobacterium rutilum DSM 45405
118 reactions and 60 genes.
The model file names no subsystems; reactions are grouped by the subsystem or pathway that their identifiers have in BiGG, VMH, KEGG or MetaCyc, so a group may be only a fragment of its pathway.

- 1,2-Diacyl-sn-glycerol (ditetradec-7-enoyl, n-C14:1) [periplasm] → 1,2-Diacyl-sn-glycerol (ditetradec-7-enoyl, n-C14:1) [cytosol]. 1,2 diacylglycerol transport via flipping (periplasm to cytoplasm, n-C14:1), no gene assigned.
- 2-dodecanoyl-sn-glycerol 3-phosphate [periplasm] → 2-dodecanoyl-sn-glycerol 3-phosphate [cytosol]. 2-Acyl-sn-glycero-3-phosphatidate (n-C12:0) transporter via facilitated diffusion (periplasm), no gene assigned.
- 2-tetradecanoyl-sn-glycerol 3-phosphate [periplasm] → 2-tetradecanoyl-sn-glycerol 3-phosphate [cytosol]. 2-Acyl-sn-glycero-3-phosphatidate (n-C14:0) transporter via facilitated diffusion (periplasm), no gene assigned.
- 2-hexadec-9-enoyl-sn-glycerol 3-phosphate [periplasm] → 2-hexadec-9-enoyl-sn-glycerol 3-phosphate [cytosol]. 2-Acyl-sn-glycero-3-phosphatidate (n-C16:1) transporter via facilitated diffusion (periplasm), no gene assigned.
- 2-octadec-11-enoyl-sn-glycerol 3-phosphate [periplasm] → 2-octadec-11-enoyl-sn-glycerol 3-phosphate [cytosol]. 2-Acyl-sn-glycero-3-phosphatidate (n-C18:1) transporter via facilitated diffusion (periplasm), no gene assigned.
- 2-Acyl-sn-glycero-3-phosphoethanolamine (n-C12:0) [periplasm] → 2-Acyl-sn-glycero-3-phosphoethanolamine (n-C12:0) [cytosol]. 2-Acyl-sn-glycero-3-phosphoethanolamine (n-C12:0) transporter via facilitated diffusion (periplasm), no gene assigned.
- 2-Acyl-sn-glycero-3-phosphoethanolamine (n-C14:0) [periplasm] → 2-Acyl-sn-glycero-3-phosphoethanolamine (n-C14:0) [cytosol]. 2-Acyl-sn-glycero-3-phosphoethanolamine (n-C14:0) transporter via facilitated diffusion (periplasm), no gene assigned.
- 2-Acyl-sn-glycero-3-phosphoethanolamine (n-C14:1) [periplasm] → 2-Acyl-sn-glycero-3-phosphoethanolamine (n-C14:1) [cytosol]. 2-Acyl-sn-glycero-3-phosphoethanolamine (n-C14:1) transporter via facilitated diffusion (periplasm), no gene assigned.
- 2-Acyl-sn-glycero-3-phosphoethanolamine (n-C16:0) [periplasm] → 2-Acyl-sn-glycero-3-phosphoethanolamine (n-C16:0) [cytosol]. 2-Acyl-sn-glycero-3-phosphoethanolamine (n-C16:0) transporter via facilitated diffusion (periplasm), no gene assigned.
- 2-Acyl-sn-glycero-3-phosphoethanolamine (n-C16:1) [periplasm] → 2-Acyl-sn-glycero-3-phosphoethanolamine (n-C16:1) [cytosol]. 2-Acyl-sn-glycero-3-phosphoethanolamine (n-C16:1) transporter via facilitated diffusion (periplasm), no gene assigned.
- 2-Acyl-sn-glycero-3-phosphoethanolamine (n-C18:0) [periplasm] → 2-Acyl-sn-glycero-3-phosphoethanolamine (n-C18:0) [cytosol]. 2-Acyl-sn-glycero-3-phosphoethanolamine (n-C18:0) transporter via facilitated diffusion (periplasm), no gene assigned.
- 2-Acyl-sn-glycero-3-phosphoethanolamine (n-C18:1) [periplasm] → 2-Acyl-sn-glycero-3-phosphoethanolamine (n-C18:1) [cytosol]. 2-Acyl-sn-glycero-3-phosphoethanolamine (n-C18:1) transporter via facilitated diffusion (periplasm), no gene assigned.
- 2-Acyl-sn-glycero-3-phosphoglycerol (n-C12:0) [periplasm] → 2-Acyl-sn-glycero-3-phosphoglycerol (n-C12:0) [cytosol]. 2-Acyl-sn-glycero-3-phosphoglycerol (n-C12:0) transporter via facilitated diffusion (periplasm), no gene assigned.
- 2-Acyl-sn-glycero-3-phosphoglycerol (n-C14:0) [periplasm] → 2-Acyl-sn-glycero-3-phosphoglycerol (n-C14:0) [cytosol]. 2-Acyl-sn-glycero-3-phosphoglycerol (n-C14:0) transporter via facilitated diffusion (periplasm), no gene assigned.
- 2-Acyl-sn-glycero-3-phosphoglycerol (n-C14:1) [periplasm] → 2-Acyl-sn-glycero-3-phosphoglycerol (n-C14:1) [cytosol]. 2-Acyl-sn-glycero-3-phosphoglycerol (n-C14:1) transporter via facilitated diffusion (periplasm), no gene assigned.
- 2-Acyl-sn-glycero-3-phosphoglycerol (n-C16:0) [periplasm] → 2-Acyl-sn-glycero-3-phosphoglycerol (n-C16:0) [cytosol]. 2-Acyl-sn-glycero-3-phosphoglycerol (n-C16:0) transporter via facilitated diffusion (periplasm), no gene assigned.
- 2-Acyl-sn-glycero-3-phosphoglycerol (n-C16:1) [periplasm] → 2-Acyl-sn-glycero-3-phosphoglycerol (n-C16:1) [cytosol]. 2-Acyl-sn-glycero-3-phosphoglycerol (n-C16:1) transporter via facilitated diffusion (periplasm), no gene assigned.
- 2-Acyl-sn-glycero-3-phosphoglycerol (n-C18:0) [periplasm] → 2-Acyl-sn-glycero-3-phosphoglycerol (n-C18:0) [cytosol]. 2-Acyl-sn-glycero-3-phosphoglycerol (n-C18:0) transporter via facilitated diffusion (periplasm), no gene assigned.
- 2-Acyl-sn-glycero-3-phosphoglycerol (n-C18:1) [periplasm] → 2-Acyl-sn-glycero-3-phosphoglycerol (n-C18:1) [cytosol]. 2-Acyl-sn-glycero-3-phosphoglycerol (n-C18:1) transporter via facilitated diffusion (periplasm), no gene assigned.
- H+ [periplasm] + 3-Methylbutanoic acid [periplasm] → H+ [cytosol] + 3-Methylbutanoic acid [cytosol]. H+/Isovalerate symport (periplasm), encoded by WP_083407714.1.
- Sodium [periplasm] + 3-Methylbutanoic acid [periplasm] → Sodium [cytosol] + 3-Methylbutanoic acid [cytosol]. Na+/Isovalerate symport (periplasm), encoded by WP_083407714.1.
- H+ [periplasm] + 3-Oxoadipate [periplasm] ⇌ H+ [cytosol] + 3-Oxoadipate [cytosol]. 3OXOADPt LPAREN pp RPAREN, encoded by WP_083405678.1.
- H+ [periplasm] + 4-Hydroxyphenylacetate [periplasm] → H+ [cytosol] + 4-Hydroxyphenylacetate [cytosol]. 4 hydroxyphenylacetate transport in via proton symport periplasm, encoded by WP_083410603.1.
- Acetate [periplasm] + H+ [periplasm] ⇌ Acetate [cytosol] + H+ [cytosol]. Acetate reversible transport via proton symport (periplasm), encoded by WP_083407714.1.
- Acetate [periplasm] + Sodium [periplasm] ⇌ Acetate [cytosol] + Sodium [cytosol]. Na+/Acetate symport (periplasm), encoded by WP_083407713.1 or WP_083407714.1.
- 2-Oxoglutarate [periplasm] + H+ [periplasm] ⇌ 2-Oxoglutarate [cytosol] + H+ [cytosol]. 2-oxoglutarate reversible transport via symport (periplasm), encoded by WP_083405678.1.
- ATP [cytosol] + H2O [cytosol] + D-Alanyl-D-alanine [periplasm] → ADP [cytosol] + D-Alanyl-D-alanine [cytosol] + H+ [cytosol] + Phosphate [cytosol]. D-alanyl-D-alanine (DalaDala) transport via ABC system (periplasm), encoded by WP_083405641.1 and WP_083406047.1 and WP_083408292.1 and WP_083408293.1 and WP_083410618.1.
- Allantoin [periplasm] + H+ [periplasm] ⇌ Allantoin [cytosol] + H+ [cytosol]. Allantoin transport in via proton symport (periplasm), encoded by WP_083407251.1.
- Phosphoenolpyruvate [cytosol] + L-Ascorbate [periplasm] → L-ascorbate-6-phosphate [cytosol] + Pyruvate [cytosol]. L-ascorbate transport via PEP:Pyr PTS (periplasm), no gene assigned.
- H+ [periplasm] + Pyruvate [periplasm] ⇌ H+ [cytosol] + Pyruvate [cytosol]. Pyruvate reversible transport via proton symport (periplasm), encoded by WP_083407714.1.
- Arsenite [cytosol] + Sodium [periplasm] → Sodium [cytosol] + Arsenite [periplasm]. Arsenite transporter via sodium antiport (periplasm), encoded by WP_083407662.1.
- ATP [cytosol] + H2O [cytosol] + Butanesulfonate [periplasm] → ADP [cytosol] + Butanesulfonate [cytosol] + H+ [cytosol] + Phosphate [cytosol]. Butanesulfonate transport via ABC system (periplasm), encoded by (WP_083406613.1 and WP_083406614.1 and WP_083406615.1) or (WP_083408502.1 and WP_083408503.1 and WP_083408504.1).
- Butyrate (n-C4:0) [periplasm] + H+ [periplasm] ⇌ Butyrate (n-C4:0) [cytosol] + H+ [cytosol]. Butyrate transport via proton symport, reversible (periplasm), encoded by WP_083407714.1.
- Butyrate (n-C4:0) [periplasm] + Sodium [periplasm] → Butyrate (n-C4:0) [cytosol] + Sodium [cytosol]. Butyrate transport via sodium symport (periplasm), encoded by WP_083407714.1.
- ATP [cytosol] + H2O [cytosol] + Calcium [periplasm] → ADP [cytosol] + Calcium [cytosol] + H+ [cytosol] + Phosphate [cytosol]. Calcium transport via ABC system (periplasm) (EC 3.6.3.8), encoded by WP_083407334.1.
- ATP [cytosol] + H2O [cytosol] + Cys-Gly [periplasm] → ADP [cytosol] + Cys-Gly [cytosol] + H+ [cytosol] + Phosphate [cytosol]. L-Cysteinylglycine (Cys-Gly) transport via ABC system (periplasm), encoded by WP_083405641.1 and WP_083406047.1 and WP_083408292.1 and WP_083408293.1 and WP_083410618.1.
- ATP [cytosol] + H2O [cytosol] + Choline [periplasm] → ADP [cytosol] + Choline [cytosol] + H+ [cytosol] + Phosphate [cytosol]. Choline transport via ABC system (periplasm), encoded by WP_083408488.1 and WP_083408489.1 and WP_083408491.1.
- ATP [cytosol] + H2O [cytosol] + L-Carnitine [periplasm] → ADP [cytosol] + L-Carnitine [cytosol] + H+ [cytosol] + Phosphate [cytosol]. L-carnitine transport via ABC system (periplasm), encoded by WP_083408488.1 and WP_083408489.1 and WP_083408491.1.
- L-Carnitine [periplasm] + H+ [periplasm] ⇌ L-Carnitine [cytosol] + H+ [cytosol]. L-carnitine outward transport (H+ antiport), encoded by WP_083406841.1.
- D-Carnitine [periplasm] + H+ [periplasm] ⇌ D-Carnitine [cytosol] + H+ [cytosol]. D-carnitine outward transport (H+ antiport), encoded by WP_083406841.1.
- ATP [cytosol] + H2O [cytosol] + Crotonobetaine [periplasm] → ADP [cytosol] + Crotonobetaine [cytosol] + H+ [cytosol] + Phosphate [cytosol]. Crotonobetaine transport via ABC system (periplasm), no gene assigned.
- Crotonobetaine [periplasm] + H+ [periplasm] ⇌ Crotonobetaine [cytosol] + H+ [cytosol]. Cronobetaine outward transport (H+ antiport), encoded by WP_083406841.1.
- Cyanate [periplasm] + H+ [periplasm] → Cyanate [cytosol] + H+ [cytosol]. Cyanate transport via proton symport (periplasm), encoded by WP_083406375.1.
- ATP [cytosol] + H2O [cytosol] + Ethanesulfonate [periplasm] → ADP [cytosol] + Ethanesulfonate [cytosol] + H+ [cytosol] + Phosphate [cytosol]. Ethanesulfonate transport via ABC system (periplasm), encoded by (WP_083406559.1 and WP_083406613.1 and WP_083406614.1) or (WP_083408502.1 and WP_083408503.1 and WP_083408504.1).
- ATP [cytosol] + CoA [cytosol] + Butyrate (n-C4:0) [periplasm] + H+ [periplasm] → AMP [cytosol] + Butanoyl-CoA [cytosol] + H+ [cytosol] + Diphosphate [cytosol]. Fatty-acid--CoA ligase (butanoate transport via vectoral Co-A coupling), encoded by WP_083409456.1.
- ATP [cytosol] + CoA [cytosol] + H+ [periplasm] + 3-Methylbutanoic acid [periplasm] → AMP [cytosol] + H+ [cytosol] + Diphosphate [cytosol] + Isovaleryl-CoA [cytosol]. Fatty-acid--CoA ligase (isovalerate transport via vectoral Co-A coupling), encoded by WP_083409456.1.
- GTP [cytosol] + H2O [cytosol] + Fe3+ [periplasm] → Fe3+ [cytosol] + GDP [cytosol] + H+ [cytosol] + Phosphate [cytosol]. Iron (III) transport via ABC system (GTP) (periplasm), encoded by WP_083408242.1.
- ATP [cytosol] + Enterochelin [cytosol] + H2O [cytosol] → ADP [cytosol] + H+ [cytosol] + Phosphate [cytosol] + Enterochelin [periplasm]. Enterochelin transport2 via ABC system periplasm, encoded by WP_083407323.1.
- Enterochelin [cytosol] + H+ [periplasm] → H+ [cytosol] + Enterochelin [periplasm]. Enterochelin transport (secretion), encoded by WP_083407311.1.
- Formamide [cytosol] ⇌ Formamide [periplasm]. Formamide transport, no gene assigned.
- ATP [cytosol] + H2O [cytosol] + D-Galactose [periplasm] → ADP [cytosol] + D-Galactose [cytosol] + H+ [cytosol] + Phosphate [cytosol]. D-galactose transport via ABC system (periplasm) (EC 3.6.3.17), encoded by (WP_083409382.1 and WP_083410001.1 and WP_083410002.1 and WP_083410004.1) or (WP_083410001.1 and WP_083410002.1 and WP_083410003.1 and WP_083410004.1).
- D-Gluconate [periplasm] + H+ [periplasm] ⇌ D-Gluconate [cytosol] + H+ [cytosol]. D-gluconate transport via proton symport, reversible (periplasm), encoded by WP_083406393.1 or WP_083408513.1.
- D-Glucose [periplasm] + H+ [periplasm] → D-Glucose [cytosol] + H+ [cytosol]. D-glucose transport in via proton symport (periplasm), encoded by WP_083408435.1.
- D-Glucuronate [periplasm] + H+ [periplasm] ⇌ D-Glucuronate [cytosol] + H+ [cytosol]. D-glucuronate transport via proton symport, reversible (periplasm), encoded by WP_083407138.1.
- ATP [cytosol] + H2O [cytosol] + Glycine betaine [periplasm] → ADP [cytosol] + Glycine betaine [cytosol] + H+ [cytosol] + Phosphate [cytosol]. Glycine betaine transport via ABC system (periplasm), encoded by WP_083408488.1 and WP_083408489.1 and WP_083408491.1.
- Glycine betaine [periplasm] + H+ [periplasm] → Glycine betaine [cytosol] + H+ [cytosol]. Glycine betaine transport via proton symport (periplasm), encoded by WP_083406841.1.
- Glycolate [periplasm] + H+ [periplasm] ⇌ Glycolate [cytosol] + H+ [cytosol]. Glycolate transport via proton symport, reversible (periplasm), no gene assigned.
- Glycolate [periplasm] + Sodium [periplasm] → Glycolate [cytosol] + Sodium [cytosol]. Glycolate transport via sodium symport (periplasm), encoded by WP_083407713.1.
- H2O [periplasm] ⇌ H2O [cytosol]. H2O transport via diffusion (periplasm), spontaneous (no gene).
- H+ [periplasm] + Hexanoate (n-C6:0) [periplasm] ⇌ H+ [cytosol] + Hexanoate (n-C6:0) [cytosol]. Hexanoate transport via proton symport, reversible (periplasm), no gene assigned.
- ATP [cytosol] + H2O [cytosol] + L-Histidine [periplasm] → ADP [cytosol] + H+ [cytosol] + L-Histidine [cytosol] + Phosphate [cytosol]. L-histidine transport via ABC system (periplasm) (EC 3.6.3.21), encoded by WP_083406499.1 and WP_083408914.1.
- ATP [cytosol] + H2O [cytosol] + Isethionic acid [periplasm] → ADP [cytosol] + H+ [cytosol] + Isethionic acid [cytosol] + Phosphate [cytosol]. Isethionate transport via ABC system (periplasm), encoded by (WP_083406559.1 and WP_083406613.1 and WP_083406614.1) or (WP_083406613.1 and WP_083406614.1 and WP_083406615.1) or (WP_083408502.1 and WP_083408503.1 and WP_083408504.1).
- Lactose [cytosol] + H+ [periplasm] → H+ [cytosol] + Lactose [periplasm]. Lactose transport via proton aniport (periplasm), encoded by WP_083410355.1.
- H+ [periplasm] + Mn2+ [periplasm] → H+ [cytosol] + Mn2+ [cytosol]. Manganese (Mn+2) transport in via proton symport (periplasm), encoded by WP_083410482.1.
- ATP [cytosol] + H2O [cytosol] + Methanesulfonate [periplasm] → ADP [cytosol] + H+ [cytosol] + Methanesulfonate [cytosol] + Phosphate [cytosol]. Methanesulfonate transport via ABC system (periplasm), encoded by (WP_083406559.1 and WP_083406613.1 and WP_083406614.1) or (WP_083408502.1 and WP_083408503.1 and WP_083408504.1).
- ATP [cytosol] + H2O [cytosol] + 1,2-didodecanoyl-sn-glycerol 3-phosphate [cytosol] → ADP [cytosol] + H+ [cytosol] + Phosphate [cytosol] + 1,2-didodecanoyl-sn-glycerol 3-phosphate [periplasm]. Phosphatidate transport via ABC system (n-C12:0, periplasm), encoded by WP_083407321.1 or WP_083407323.1.
- ATP [cytosol] + H2O [cytosol] + 1,2-ditetradecanoyl-sn-glycerol 3-phosphate [cytosol] → ADP [cytosol] + H+ [cytosol] + Phosphate [cytosol] + 1,2-ditetradecanoyl-sn-glycerol 3-phosphate [periplasm]. Phosphatidate transport via ABC system (n-C14:0, periplasm), encoded by WP_083407321.1 or WP_083407323.1.
- ATP [cytosol] + H2O [cytosol] + 1,2-ditetradec-7-enoyl-sn-glycerol 3-phosphate [cytosol] → ADP [cytosol] + H+ [cytosol] + Phosphate [cytosol] + 1,2-ditetradec-7-enoyl-sn-glycerol 3-phosphate [periplasm]. Phosphatidate transport via ABC system (n-C14:1, periplasm), encoded by WP_083407321.1 or WP_083407323.1.
- ATP [cytosol] + H2O [cytosol] + 1,2-dihexadec-9-enoyl-sn-glycerol 3-phosphate [cytosol] → ADP [cytosol] + H+ [cytosol] + Phosphate [cytosol] + 1,2-dihexadec-9-enoyl-sn-glycerol 3-phosphate [periplasm]. Phosphatidate transport via ABC system (n-C16:1, periplasm), encoded by WP_083407321.1 or WP_083407323.1.
- ATP [cytosol] + H2O [cytosol] + 1,2-dioctadec-11-enoyl-sn-glycerol 3-phosphate [cytosol] → ADP [cytosol] + H+ [cytosol] + Phosphate [cytosol] + 1,2-dioctadec-11-enoyl-sn-glycerol 3-phosphate [periplasm]. Phosphatidate transport via ABC system (n-C18:1, periplasm), encoded by WP_083407321.1 or WP_083407323.1.
- ATP [cytosol] + H2O [cytosol] + Phosphatidylethanolamine (didodecanoyl, n-C12:0) [cytosol] → ADP [cytosol] + H+ [cytosol] + Phosphate [cytosol] + Phosphatidylethanolamine (didodecanoyl, n-C12:0) [periplasm]. Phosphatidylethanolamine transport via ABC system (n-C12:0, periplasm), encoded by WP_083407321.1 or WP_083407323.1.
- ATP [cytosol] + H2O [cytosol] + Phosphatidylethanolamine (ditetradecanoyl, n-C14:0) [cytosol] → ADP [cytosol] + H+ [cytosol] + Phosphate [cytosol] + Phosphatidylethanolamine (ditetradecanoyl, n-C14:0) [periplasm]. Phosphatidylethanolamine transport via ABC system (n-C14:0, periplasm), encoded by WP_083407321.1 or WP_083407323.1.
- ATP [cytosol] + H2O [cytosol] + Phosphatidylethanolamine (ditetradec-7-enoyl, n-C14:1) [cytosol] → ADP [cytosol] + H+ [cytosol] + Phosphate [cytosol] + Phosphatidylethanolamine (ditetradec-7-enoyl, n-C14:1) [periplasm]. Phosphatidylethanolamine transport via ABC system (n-C14:1, periplasm), encoded by WP_083407321.1 or WP_083407323.1.
- ATP [cytosol] + H2O [cytosol] + Phosphatidylethanolamine (dihexadecanoyl, n-C16:0) [cytosol] → ADP [cytosol] + H+ [cytosol] + Phosphate [cytosol] + Phosphatidylethanolamine (dihexadecanoyl, n-C16:0) [periplasm]. Phosphatidylethanolamine transport via ABC system (n-C16:0, periplasm), encoded by WP_083407321.1 or WP_083407323.1.
- ATP [cytosol] + H2O [cytosol] + Phosphatidylethanolamine (dihexadec-9enoyl, n-C16:1) [cytosol] → ADP [cytosol] + H+ [cytosol] + Phosphate [cytosol] + Phosphatidylethanolamine (dihexadec-9enoyl, n-C16:1) [periplasm]. Phosphatidylethanolamine transport via ABC system (n-C16:1, periplasm), encoded by WP_083407321.1 or WP_083407323.1.
- ATP [cytosol] + H2O [cytosol] + Phosphatidylethanolamine (dioctadecanoyl, n-C18:0) [cytosol] → ADP [cytosol] + H+ [cytosol] + Phosphate [cytosol] + Phosphatidylethanolamine (dioctadecanoyl, n-C18:0) [periplasm]. Phosphatidylethanolamine transport via ABC system (n-C18:0, periplasm), encoded by WP_083407321.1 or WP_083407323.1.
- ATP [cytosol] + H2O [cytosol] + Phosphatidylethanolamine (dioctadec-11-enoyl, n-C18:1) [cytosol] → ADP [cytosol] + H+ [cytosol] + Phosphate [cytosol] + Phosphatidylethanolamine (dioctadec-11-enoyl, n-C18:1) [periplasm]. Phosphatidylethanolamine transport via ABC system (n-C18:1, periplasm), encoded by WP_083407321.1 or WP_083407323.1.
- ATP [cytosol] + H2O [cytosol] + Phosphatidylglycerol (didodecanoyl, n-C12:0) [cytosol] → ADP [cytosol] + H+ [cytosol] + Phosphate [cytosol] + Phosphatidylglycerol (didodecanoyl, n-C12:0) [periplasm]. Phosphatidylglycerol transport via ABC system (n-C12:0, periplasm), encoded by WP_083407321.1 or WP_083407323.1.
- ATP [cytosol] + H2O [cytosol] + Phosphatidylglycerol (ditetradecanoyl, n-C14:0) [cytosol] → ADP [cytosol] + H+ [cytosol] + Phosphate [cytosol] + Phosphatidylglycerol (ditetradecanoyl, n-C14:0) [periplasm]. Phosphatidylglycerol transport via ABC system (n-C14:0, periplasm), encoded by WP_083407321.1 or WP_083407323.1.
- ATP [cytosol] + H2O [cytosol] + Phosphatidylglycerol (ditetradec-7-enoyl, n-C14:1) [cytosol] → ADP [cytosol] + H+ [cytosol] + Phosphate [cytosol] + Phosphatidylglycerol (ditetradec-7-enoyl, n-C14:1) [periplasm]. Phosphatidylglycerol transport via ABC system (n-C14:1, periplasm), encoded by WP_083407321.1 or WP_083407323.1.
- ATP [cytosol] + H2O [cytosol] + Phosphatidylglycerol (dihexadecanoyl, n-C16:0) [cytosol] → ADP [cytosol] + H+ [cytosol] + Phosphate [cytosol] + Phosphatidylglycerol (dihexadecanoyl, n-C16:0) [periplasm]. Phosphatidylglycerol transport via ABC system (n-C16:0, periplasm), encoded by WP_083407321.1 or WP_083407323.1.
- ATP [cytosol] + H2O [cytosol] + Phosphatidylglycerol (dihexadec-9-enoyl, n-C16:1) [cytosol] → ADP [cytosol] + H+ [cytosol] + Phosphate [cytosol] + Phosphatidylglycerol (dihexadec-9-enoyl, n-C16:1) [periplasm]. Phosphatidylglycerol transport via ABC system (n-C16:1, periplasm), encoded by WP_083407321.1 or WP_083407323.1.
- ATP [cytosol] + H2O [cytosol] + Phosphatidylglycerol (dioctadecanoyl, n-C18:0) [cytosol] → ADP [cytosol] + H+ [cytosol] + Phosphate [cytosol] + Phosphatidylglycerol (dioctadecanoyl, n-C18:0) [periplasm]. Phosphatidylglycerol transport via ABC system (n-C18:0, periplasm), encoded by WP_083407321.1 or WP_083407323.1.
- ATP [cytosol] + H2O [cytosol] + Phosphatidylglycerol (dioctadec-11-enoyl, n-C18:1) [cytosol] → ADP [cytosol] + H+ [cytosol] + Phosphate [cytosol] + Phosphatidylglycerol (dioctadec-11-enoyl, n-C18:1) [periplasm]. Phosphatidylglycerol transport via ABC system (n-C18:1, periplasm), encoded by WP_083407321.1 or WP_083407323.1.
- H+ [periplasm] + Propionate (n-C3:0) [periplasm] → H+ [cytosol] + Propionate (n-C3:0) [cytosol]. H+/Propionate symporter (periplasm), encoded by WP_083407714.1.
- Sodium [periplasm] + Propionate (n-C3:0) [periplasm] → Sodium [cytosol] + Propionate (n-C3:0) [cytosol]. Na+/Propionate symporter (periplasm), encoded by WP_083407714.1.
- ATP [cytosol] + H2O [cytosol] + L-Proline [periplasm] → ADP [cytosol] + H+ [cytosol] + Phosphate [cytosol] + L-Proline [cytosol]. L-proline transport via ABC system (periplasm), encoded by WP_083408488.1 and WP_083408489.1 and WP_083408491.1.
- H+ [periplasm] + L-Proline [periplasm] ⇌ H+ [cytosol] + L-Proline [cytosol]. L-proline reversible transport via proton symport (periplasm), encoded by WP_083406841.1 or WP_083408269.1.
- ATP [cytosol] + H2O [cytosol] + L-Prolinylglycine [periplasm] → ADP [cytosol] + H+ [cytosol] + Phosphate [cytosol] + L-Prolinylglycine [cytosol]. L-Prolinylglycine (Pro-Gly) transport via ABC system (periplasm), encoded by WP_083405641.1 and WP_083406047.1 and WP_083408292.1 and WP_083408293.1 and WP_083410618.1.
- ATP [cytosol] + H2O [cytosol] + Putrescine [periplasm] → ADP [cytosol] + H+ [cytosol] + Phosphate [cytosol] + Putrescine [cytosol]. Putrescine transport via ABC system (periplasm) (EC 3.6.3.31), encoded by WP_083410663.1 or (WP_083408533.1 and WP_083408534.1 and WP_083408535.1 and WP_083410663.1).
- H+ [periplasm] + Putrescine [periplasm] → H+ [cytosol] + Putrescine [cytosol]. Putrescine transport in via proton symport, encoded by WP_083409037.1.
- Sodium [periplasm] + Pyruvate [periplasm] → Sodium [cytosol] + Pyruvate [cytosol]. Pyruvate transport via sodium symport, encoded by WP_083407714.1.
- ATP [cytosol] + H2O [cytosol] + D-Ribose [periplasm] → ADP [cytosol] + H+ [cytosol] + Phosphate [cytosol] + D-Ribose [cytosol]. D-ribose transport via ABC system (periplasm) (EC 3.6.3.17), encoded by WP_083410660.1 or (WP_083410002.1 and WP_083410003.1 and WP_083410004.1) or (WP_083409382.1 and WP_083410001.1 and WP_083410002.1 and WP_083410004.1) or (WP_083410001.1 and WP_083410002.1 and WP_083410003.1 and WP_083410004.1).
- ATP [cytosol] + H2O [cytosol] + Salmochelin-S4 [cytosol] → ADP [cytosol] + H+ [cytosol] + Phosphate [cytosol] + Salmochelin-S4 [periplasm]. Salmochelin S4 transport via ABC system periplasm, encoded by WP_083407323.1.
- H+ [periplasm] + Shikimate [periplasm] → H+ [cytosol] + Shikimate [cytosol]. Shikimate transport in via proton symport (periplasm), encoded by WP_083407031.1 or WP_083407954.1.
- ATP [cytosol] + H2O [cytosol] + Spermidine [periplasm] → ADP [cytosol] + H+ [cytosol] + Phosphate [cytosol] + Spermidine [cytosol]. Spermidine transport via ABC system (periplasm) (EC 3.6.3.31), encoded by WP_083408533.1 and WP_083408534.1 and WP_083408535.1 and WP_083410663.1.
- ATP [cytosol] + H2O [cytosol] + Sulfoacetate [periplasm] → ADP [cytosol] + H+ [cytosol] + Phosphate [cytosol] + Sulfoacetate [cytosol]. Sulfoacetate transport via ABC system (periplasm), encoded by WP_083408502.1 and WP_083408503.1 and WP_083408504.1.
- L-Threonine [cytosol] + H+ [periplasm] → H+ [cytosol] + L-Threonine [periplasm]. L-threonine efflux transport via proton antiport (periplasm), encoded by WP_083410662.1.
- H+ [periplasm] + 4-Hydroxybenzoate [periplasm] ⇌ 4-Hydroxybenzoate [cytosol] + H+ [cytosol]. UHBZ1t LPAREN pp RPAREN, encoded by WP_083408654.1.
- H+ [periplasm] + Uracil [periplasm] → H+ [cytosol] + Uracil [cytosol]. Uracil transport in via proton symport (periplasm), encoded by WP_083405944.1.
- H+ [periplasm] + Vanillate [periplasm] ⇌ H+ [cytosol] + Vanillate [cytosol]. Vanillateproton symport transport, encoded by WP_083406447.1.
- L-Arabinose [periplasm] + H+ [periplasm] ⇌ L-Arabinose [cytosol] + H+ [cytosol]. L-arabinose transport via proton symport (periplasm), no gene assigned.
- L-Arabinose [cytosol] + H+ [periplasm] → H+ [cytosol] + L-Arabinose [periplasm]. L-arabinose transport via proton antiport (periplasm), encoded by WP_083410355.1.
- ATP [cytosol] + H2O [cytosol] + L-Arginine [periplasm] → ADP [cytosol] + L-Arginine [cytosol] + H+ [cytosol] + Phosphate [cytosol]. L-arginine transport via ABC system (periplasm) (EC 3.6.3.21), encoded by WP_083406499.1 and WP_083408914.1.
- Ornithine [cytosol] + L-Arginine [periplasm] ⇌ L-Arginine [cytosol] + Ornithine [periplasm]. Arginine/ornithine antiporter (periplasm), encoded by WP_083405425.1.
- L-Arginine [cytosol] + H+ [periplasm] → H+ [cytosol] + L-Arginine [periplasm]. L-arginine transport out via proton antiport (cytoplasm to periplasm), encoded by WP_083406093.1.
- H+ [periplasm] + Arsenate [periplasm] ⇌ Arsenate [cytosol] + H+ [cytosol]. Arsenate reversible transport via symport (periplasm), no gene assigned.
- Arsenate [cytosol] + Sodium [periplasm] → Sodium [cytosol] + Arsenate [periplasm]. Arsenate transporter via sodium antiport (periplasm), encoded by WP_083407662.1.
- H+ [periplasm] + D Arabinose [periplasm] → H+ [cytosol] + D Arabinose [cytosol]. D-arabinose transport via proton symport (periplasm), no gene assigned.
- H+ [periplasm] + D Arabinose [cytosol] → H+ [cytosol] + D Arabinose [periplasm]. D-arabinose transport via proton antiport (periplasm), encoded by WP_083409992.1 or WP_083410355.1.
- GTP [cytosol] + H2O [cytosol] + Fe2+ [periplasm] → Fe2+ [cytosol] + GDP [cytosol] + H+ [cytosol] + Phosphate [cytosol]. Iron (II) transport via ABC system (GTP) (periplasm), encoded by WP_083408242.1.
- Fe2+ [cytosol] + H+ [periplasm] + Potassium [periplasm] → H+ [cytosol] + Potassium [cytosol] + Fe2+ [periplasm]. Iron(II) transport out via antiport (periplasm), no gene assigned.
- ATP [cytosol] + Reduced glutathione [cytosol] + H2O [cytosol] → ADP [cytosol] + H+ [cytosol] + Phosphate [cytosol] + Reduced glutathione [periplasm]. Glutathione export via ABC system (cytoplasm to periplasm), encoded by WP_083407828.1.
- ATP [cytosol] + H2O [cytosol] + Reduced glutathione [periplasm] → ADP [cytosol] + Reduced glutathione [cytosol] + H+ [cytosol] + Phosphate [cytosol]. Reduced glutathione via ABC system (periplasm), encoded by WP_083408291.1 and WP_083408292.1 and WP_083408293.1 and WP_083410618.1.
- ATP [cytosol] + H2O [cytosol] + L-Lysine [periplasm] → ADP [cytosol] + H+ [cytosol] + L-Lysine [cytosol] + Phosphate [cytosol]. L-lysine transport via ABC system (periplasm) (EC 3.6.3.21), encoded by WP_083406499.1 and WP_083408914.1.
- L-Lysine [cytosol] + H+ [periplasm] → H+ [cytosol] + L-Lysine [periplasm]. L-lysine transport out via proton antiport (cytoplasm to periplasm), encoded by WP_083406093.1.
- H+ [periplasm] + Melibiose [periplasm] → H+ [cytosol] + Melibiose [cytosol]. Melibiose transport in via symport (periplasm), no gene assigned.
- Melibiose [cytosol] + H+ [periplasm] → H+ [cytosol] + Melibiose [periplasm]. Melibiose transport in via antiport (periplasm), encoded by WP_083410355.1.

Genes: WP_083407714.1, WP_083405678.1, WP_083410603.1, WP_083407713.1, WP_083405641.1, WP_083406047.1, WP_083408292.1, WP_083408293.1, WP_083410618.1, WP_083407251.1, WP_083410355.1, WP_083406499.1, WP_083408914.1, WP_083405425.1, WP_083406093.1, WP_083407662.1, WP_083406613.1, WP_083406614.1, WP_083406615.1, WP_083408502.1, WP_083408503.1, WP_083408504.1, WP_083407334.1, WP_083408488.1, WP_083408489.1, WP_083408491.1, WP_083406841.1, WP_083406375.1, WP_083409992.1, WP_083406559.1, WP_083409456.1, WP_083408242.1, WP_083407323.1, WP_083407311.1, WP_083409382.1, WP_083410001.1, WP_083410002.1, WP_083410004.1, WP_083410003.1, WP_083406393.1, WP_083408513.1, WP_083408435.1, WP_083407138.1, WP_083407828.1, WP_083408291.1, WP_083410482.1, WP_083407321.1, WP_083408269.1, WP_083410663.1, WP_083408533.1, WP_083408534.1, WP_083408535.1, WP_083409037.1, WP_083410660.1, WP_083407031.1, WP_083407954.1, WP_083410662.1, WP_083408654.1, WP_083405944.1, WP_083406447.1